Organism: Noviluteimonas gilva. Proteins placed by automatic annotation (unreviewed entries).

Member: cytochrome-c oxidase (EC 7.1.1.9). Genes: ccoN (GN331_05535, A0A7C9M0H8), ctaD (GN331_02155, A0A7C9M1A3)
  4 Fe(II)-[cytochrome c] + O2 + 8 H(+)(in) = 4 Fe(III)-[cytochrome c] + 2 H2O + 4 H(+)(out) [RHEA:11436]
Other members. Genes: ccoP (GN331_05550, A0A7C9HRH7)

Pathway: oxidative phosphorylation (energy metabolism) in Noviluteimonas gilva.
